Organism: Maritimibacter alkaliphilus HTCC2654. Proteins placed by automatic annotation (unreviewed entries).

Sub-pathway: 3,4-dihydroxybenzoate from 3-dehydroquinate
Step 2 of 2: 3-dehydroshikimate dehydratase (EC 4.2.1.118). Genes: RB2654_19533 (A3VA67)
  3-dehydroshikimate = 3,4-dihydroxybenzoate + H2O [RHEA:24848]

Pathway: 3,4-dihydroxybenzoate biosynthesis (aromatic compound metabolism) in Maritimibacter alkaliphilus HTCC2654.
